Organism: Sorghum bicolor
Source: MapMan bin assignment (PLAZA 5.0)

Genes assigned to this bin (3):
- LOC8072106 (protein tesmin/TSO1-like CXC 5)
- LOC8073049 (protein tesmin/TSO1-like CXC 5)
- LOC8080395 (protein tesmin/TSO1-like CXC 7)

MapMan bin: Cell cycle organisation > cell cycle control > regulation > MuvB/DREAM regulatory complexes > component TCX5/6
Identifier: 13.1.2.1.3
Parent bin: Cell cycle organisation > cell cycle control > regulation > MuvB/DREAM regulatory complexes
